One subsystem of EMBL GEMs Salinibacillus kushneri CGMCC 1 3566, a genome-scale metabolic model of Salinibacillus kushneri CGMCC 1 3566: 9 reactions and 17 genes.
The model file names no subsystems; reactions are grouped by the subsystem or pathway that their identifiers have in BiGG, VMH, KEGG or MetaCyc, so a group may be only a fragment of its pathway.

1. Glucose dehydrogenase (ubiquinone-8 as acceptor) (periplasm)
   Ubiquinone-8 [cytosol] + D-Glucose [periplasm] + H2O [periplasm] → Ubiquinol-8 [cytosol] + D-Gluconate [periplasm] + H+ [periplasm]
   Genes: WP_093134603.1

2. L-Lactate dehydrogenase (ubiquinone), EC 1.1.2.3
   L-Lactate + Ubiquinone-8 → Pyruvate + Ubiquinol-8  (cytosol)
   Genes: WP_093131320.1 and WP_093131323.1 and WP_093131325.1

3. L-Lactate dehydrogenase (menaquinone), EC 1.1.2.3
   L-Lactate + Menaquinone 8 → Menaquinol 8 + Pyruvate  (cytosol)
   Genes: WP_093131320.1 and WP_093131323.1 and WP_093131325.1

4. NADH dehydrogenase (menaquinone-8 & 0 protons)
   H+ + Menaquinone 8 + NADH → Menaquinol 8 + NAD+  (cytosol)
   Genes: WP_093131973.1

5. NADH dehydrogenase (ubiquinone-8 )
   H+ + NADH + Ubiquinone-8 → NAD+ + Ubiquinol-8  (cytosol)
   Genes: WP_093133129.1

6. NADPH Quinone Reductase (Menaquinone-8)
   H+ + Menaquinone 8 + NADPH → Menaquinol 8 + NADP+  (cytosol)
   Genes: WP_093131973.1

7. Nitrite Reductase (NADH), EC 1.7.1.4
   5 H+ + 3 NADH + Nitrite → 2 H2O + 3 NAD+ + Ammonium  (cytosol)

8. QRr
   H+ + NADPH + Ubiquinone → NADP+ + Ubiquinol  (cytosol)
   Genes: WP_093130751.1

9. Thioredoxin reductase (NADPH), EC 1.8.1.9
   H+ + NADPH + Oxidized thioredoxin → NADP+ + Reduced thioredoxin  (cytosol)
   Genes: WP_093130808.1 or WP_093131097.1 or WP_093132172.1 or WP_093132918.1 or WP_093134299.1 or WP_093134663.1 or WP_093135681.1 or WP_093136692.1 or WP_093136953.1 or WP_093137756.1

Subsystem: Oxidative Phosphorylation